Organism: Zoysia japonica ssp. nagirizaki
Source: MapMan bin assignment (PLAZA 5.0)

Subgroup 1 (3):
Zjn_sc00008.1.g09040.1.es.mkhc, Zjn_sc00025.1.g01260.1.sm.mkhc, Zjn_sc00012.1.g09480.1.es.mkhc

Subgroup 2 (2):
Zjn_sc00065.1.g00850.1.sm.mkhc, Zjn_sc00105.1.g00770.1.sm.mkhc

MapMan bin: Chromatin organisation > DNA methylation > cytosine methylation reader activities
Identifier: 12.5.4
Parent bin: Chromatin organisation > DNA methylation
Child terms with annotated genes: Chromatin organisation > DNA methylation > cytosine methylation reader activities > methylation reader (MBD1-4/12) (3); Chromatin organisation > DNA methylation > cytosine methylation reader activities > methylation reader (MBD10-11) (2)
